Organism: Mycobacterium shinjukuense. Proteins placed by automatic annotation (unreviewed entries).

Sub-pathway: UDP from UMP (UMPK route)
Step 1 of 1: UMP kinase (EC 2.7.4.22). Genes: pyrH (MSHI_22350, A0A7I7MSU6)
  UMP + ATP = UDP + ADP [RHEA:24400]

Sub-pathway: CTP from UDP
Step 2 of 2: CTP synthase (glutamine hydrolyzing) (EC 6.3.4.2). Genes: pyrG (MSHI_14990, A0A7I7MPY8)
  UTP + L-glutamine + ATP + H2O = CTP + L-glutamate + ADP + phosphate + 2 H(+) [RHEA:26426]
  L-glutamine + H2O = L-glutamate + NH4(+) [RHEA:15889]
  UTP + NH4(+) + ATP = CTP + ADP + phosphate + 2 H(+) [RHEA:16597]

Pathway: CTP biosynthesis via de novo pathway (pyrimidine metabolism) in Mycobacterium shinjukuense.
